A KEGG organism pathway
Organism: Azotobacter chroococcum (Prokaryotes > Bacteria > other Gammaproteobacteria > Azotobacter)
The steps and any description are KEGG's general ones. This genome's genes are matched to them by orthology.

Interactions and regulation (reference wiring, genes placed by orthology)
* Key: -> activation, -| inhibition, => induced expression, =| repressed expression, --- binding, -+- dissociation, ..> indirect effect, -/- lost interaction, ... state change.
* Achr_14420 [qseC] -> Achr_14410 [qseB]; kdpE/Achr_11150 [kdpE]/Achr_31580 [kdpE] (phosphorylation)
* Achr_5410 [crp]/Achr_4340 [crp] => Achr_540 [zur]

Genes
* hfq (Achr_33660): RNA-binding protein Hfq [K03666]
* trpE (Achr_4940): Anthranilate synthase component I [K01657; EC 4.1.3.27]
* trpGD (Achr_5380): Anthranilate synthase component II (Glutamine amido-transferase) [K01658; EC 4.1.3.27]
* Achr_18800: 3-deoxy-7-phosphoheptulonate synthase [K01626; EC 2.5.1.54]
* Achr_27500: 3-deoxy-7-phosphoheptulonate synthase [K01626; EC 2.5.1.54]
* aroG (Achr_23420): phospho-2-dehydro-3-deoxyheptonate aldolase [K01626; EC 2.5.1.54]
* aroF (Achr_16080): phospho-2-dehydro-3-deoxyheptonate aldolase [K01626; EC 2.5.1.54]
* Achr_14420: Integral membrane sensor signal transduction histidine kinase [K07645; EC 2.7.13.3]
* Achr_14410: Response regulator with CheY-like receiver domain and winged-helix DNA-binding domain [K07666]
* Achr_11150: Response regulator (OmpR family) in two-component regulatory system with KdpD [K07667]
* kdpE (Achr_19810): Two-component system response regulator KdpE [K07667]
* Achr_31580: KDP operon transcriptional regulatory protein kdpE [K07667]
* trbB (Achr_c550): Conjugal transfer ATPase TrbB [K20527; EC 7.4.2.8]
* trbC (Achr_c540): Conjugal transfer protein TrbC [K20528]
* trbD (Achr_c530): Conjugal transfer protein TrbD [K20529]
* trbE (Achr_c520): type IV secretion/conjugal transfer ATPase, VirB4 family protein [K20530; EC 7.4.2.8]
* trbJ (Achr_c470): P-type conjugative transfer protein TrbJ [K20266]
* trbL (Achr_c450): Mating pair formation protein TrbL [K07344]
* trbF (Achr_c510): TrbF mating pair formation protein [K20531]
* trbG (Achr_c500): Conjugal transfer protein TrbG [K20532]
* trbI (Achr_c480): TrbI mating pair formation protein [K20533]
* livK (Achr_17520): Branched-chain amino acid ABC transporter substrate-binding protein [K01999]
* Achr_21450: Amino acid ABC transporter substrate-binding protein [K01999]
* livH (Achr_17510): high affinity branched chain amino acid ABC transporter, permease component [K01997]
* Achr_21440: High-affinity branched-chain amino acid transport system permease protein LivH [K01997]
* livM (Achr_17500): leucine/isoleucine/valine transporter permease subunit [K01998]
* Achr_21430: Branched-chain amino acid ABC transporter permease [K01998]
* Achr_21420: High affinity branched-chain amino acid ABC transporter [K01995]
* livG (Achr_17490): leucine/isoleucine/valine transporter ATP-binding subunit [K01995]
* Achr_21410: ABC transporter [K01996]
* Achr_17480: high affinity branched chain amino acid ABC transporter [K01996]
* Achr_17640: Acyl-CoA synthetase (AMP-forming)/AMP-acid ligase II [K01897; EC 6.2.1.3]
* Achr_14370: AMP-dependent synthetase and ligase family protein: long-chain fatty acid CoA ligase [K01897; EC 6.2.1.3]
* Achr_5410: Vfr transcriptional regulator / Cyclic AMP receptor protein [K10914]
* Achr_4340: Cyclic nucleotide-binding protein [K10914]
* Achr_540: Zinc uptake transcriptional regulator [K09823]
* ribA (Achr_34450): GTP cyclohydrolase II [K01497; EC 3.5.4.25]
* ribD (Achr_34550): Riboflavin biosynthesis protein RibD [K11752; EC 3.5.4.26, 1.1.1.193]
* Achr_39900: Major intrinsic multiple antibiotic resistance efflux outer membrane protein OprM [K18139]
* Achr_40480: Bacterial extracellular solute-binding protein [K02035]
* Achr_40490: Binding-protein-dependent transport systems inner membrane component [K02033]
* Achr_40500: Binding-protein-dependent transport systems inner membrane component [K02034]
* Achr_40510: ATP binding protein of ABC transporter [K02031, K02032]
* Achr_40770: putative inner membrane protein translocase component YidC [K03217]
* secE (Achr_35230): Preprotein translocase subunit SecE [K03073]
* secG (Achr_7780): Preprotein translocase subunit SecG [K03075]
* secY (Achr_34870): preprotein translocase, SecY subunit [K03076]
* yajC (Achr_9960): Preprotein translocase subunit YajC [K03210]
* secA (Achr_29320): preprotein translocase subunit SecA [K03070; EC 7.4.2.8]
* ftsY (Achr_37470): Signal recognition particle receptor FtsY [K03110]
* secB (Achr_36400): preprotein translocase subunit SecB [K03071]
* ffh (Achr_10670): Signal recognition particle protein Ffh [K03106; EC 3.6.5.4]

Compounds on the reference map, across all species
Oxygen; Orthophosphate; Sulfate; Succinate semialdehyde; 4-Aminobutanoate; L-Noradrenaline; L-Adrenaline; L-Fucose; N-Butyryl-L-homoserine lactone; N-(3-Oxooctanoyl)homoserine lactone; N-Heptanoylhomoserine lactone; N-(3-Hydroxy-7-cis-tetradecenoyl)homoserine lactone; 2-Heptyl-3-hydroxy-quinolone; AI-2; 3',5'-Cyclic diGMP; CAI-1; N-Acyl-L-homoserine lactone; cis-11-Methyl-2-dodecenoic acid; 2-Heptyl-4(1H)-quinolone; N-(4-Coumaroyl)-L-homoserine lactone; (4S)-4-Hydroxy-5-phosphooxypentane-2,3-dione; N-(3-Hydroxybutanoyl)-L-homoserine lactone; N-Hexanoyl-L-homoserine lactone; N-(3-Oxohexanoyl)-L-homoserine lactone; N-Octanoyl-L-homoserine lactone; N-3-Hydroxyoctanoyl-L-homoserine lactone; N-3-Oxo-dodecanoyl-L-homoserine lactone; cis-2-Dodecenoic acid; AIP-1; CSP; CSP; Blp; SHP2; SHP3; cCF10; iCF10; cAD1; iAD1; ComX pheromone; PhrA pentapeptide; PhrC pentapeptide; PhrE pentapeptide; PhrF pentapeptide; PhrG pentapeptide; PhrH pentapeptide; PhrK pentapeptide; NprX peptide; PapR peptide; AIP-2; AIP-3; AIP-4; AgrD peptide; AgrD1 peptide; GBAP; R-THMF

Name of this pathway: Quorum sensing - Azotobacter chroococcum
KEGG pathway acx02024
Class: Cellular Processes > Cellular community - prokaryotes

Quorum sensing (QS) is a regulatory system that allows bacteria to share information about cell density and adjust gene expression accordingly. All QS bacteria produce and release chemical signal molecules called autoinducers (AIs) that increase in concentration as a function of cell density. The most commonly studied AIs belong to one of the following three categories: acylated homoserine lactones, also referred to as AI-1, used by Gram-negative bacteria; peptide signals, used by Gram-positive bacteria; and AI-2, used by both Gram-negative and Gram-positive bacteria. QS can be divided into at least 4 steps: production of AIs by the bacterial cell; release of AIs, either actively or passively, into the surrounding environment; recognition of AIs by specific receptors; and leading to changes in gene regulation once they exceed a threshold concentration. The processes controlled by QS include virulence, competence, conjugation, antibiotic production, motility, sporulation, and biofilm formation.

Related pathways
* Flagellar assembly
